Complement C3 (C3, UniProt Q9QV58)

Organism: Rattus norvegicus

Function
C3 plays a central role in the activation of the complement system. Its processing by C3 convertase is the central reaction in both classical and alternative complement pathways. After activation C3b can bind covalently, via its reactive thioester, to cell surface carbohydrates or immune aggregates.

Reactions it takes part in
Complement C3 => Complement C3a + Complement C3b

Regulation
Fb,C3 with H2O activates (+) Complement C3
[MBL2,MASP1,MASP2 complex:Carbohydrate] activates (+) Complement C3
C3C5 convertase (1) activates (+) Complement C3
C3C5 convertase (2) activates (+) Complement C3
Complement C3 activates (+) [Water:Complement C3]
Water activates (+) [Water:Complement C3]
Complement C3 activates (+) Complement C3
[Water:Complement C3] activates (+) [Complement factor B:Complement C3:Water]
Complement factor B activates (+) [Complement factor B:Complement C3:Water]
Magnesium activates (+) [Complement factor B:Complement C3:Water]
[Complement factor B:Complement C3:Water] activates (+) [Complement factor B:Complement C3b]
[Complement factor B:Complement C3:Water] activates (+) Complement C3a